Organism: Catharanthus roseus
Source: CroseusCyc enzyme list, placed on PMN pathways by enzyme name (computationally predicted pathway/genome database)

Reaction steps:
1. L-dopachrome => 5,6-dihydroxyindole-2-carboxylate (EC 5.3.3.12)
   enzyme: L-dopachrome tautomerase, encoded by CRO_140367, CRO_136296, CRO_136298
2. 5,6-dihydroxyindole-2-carboxylate + dioxygen + a reduced two electron carrier => indole-5,6-quinone-2-carboxylate + 2 H2O + an oxidized electron carrier
   no enzyme is linked to this step in the database
3. H+ + L-dopachrome => 5,6-dihydroxyindole + CO2 (spontaneous)
4. 5,6-dihydroxyindole + dioxygen + a reduced two electron carrier => indole-5,6-quinone + 2 H2O + an oxidized electron carrier
   no enzyme is linked to this step in the database
5. indole-5,6-quinone + indole-5,6-quinone-2-carboxylate + 5,6-dihydroxyindole-2-carboxylate + 5,6-dihydroxyindole => melanochrome
   no enzyme is linked to this step in the database
   follows step 2
6. n melanochrome => eumelanin
   no enzyme is linked to this step in the database

Genes (3): CRO_140367, CRO_136296, CRO_136298

The pathway described above is: eumelanin biosynthesis

Identifier: PWY-6498
Synonyms: melanochrome biosynthesis; melanogenesis
Pathway class: Other Biosynthesis
Evidence in the reference record: computational

Summary (from the reference record of this pathway):
Summary from MetaCyc:

Eumelanin is a common type of melanin pigment, which is found in hair and skin. There are two types of eumelanin, black and brown, which differ by their pattern of polymer bonds. A small amount of black eumelanin in the absence of other pigments causes grey hair, while a small amount of brown eumelanin in the absence of other pigments causes yellow (blond) color hair.

Spectroscopic studies of the biosynthesis of eumelanin showed that it takes place in three chromophoric phases. The first phase corresponds to the formation of the red pigment L-dopachrome (λmax 475 nm) (see L-dopa and L-dopachrome biosynthesis). The second phase corresponds to a purple intermediate, which was designated melanochrome, with a broad absorption maximum at 540 nm, and the third phase is characterized by a general absorption due to eumelanin.

The oxidation of L-dopachrome to melanochrome occurs spontaneously in vitro but has been shown to be under enzymatic control in vivo. L-dopachrome is converted into two compounds - a spontaneous decarboxylation to 5,6-dihydroxyindole, and an enzymatic tautomerization to 5,6-dihydroxyindole-2-carboxylate [PMID 4031539]. Both of these products are then oxidized to quinones, which are polymerized to form melanochrome and eventually eumelanin.

In vertebrates, the pathway involves the activities of three related proteins, all members of the tyrosinase gene family: tyrosinase (HS01248), tyrosinase-related protein 1 (G-11989) and tyrosinase-related protein 2 (G-11991).

The enzymatic activities of tyrosinase and tyrosinase-related protein 2 (L-dopachrome tautomerase) are well established. Tyrosinase is the initial, rate-limiting enzyme of melanogenesis, catalyzing the first two steps from L-tyrosine via L-dopa to dopaquinone, which goes through a series of spontaneous reactions yielding L-dopachrome (see L-dopa and L-dopachrome biosynthesis). Subsequently, the G-11991-encoded L-dopachrome tautomerase converts L-dopachrome into 5,6-dihydroxyindole-2-carboxylate (DHICA).

The role of the third family member, G-11989, is less clear. Despite its structural similarity to Tyr and Dct, the enzymatic function of Tyrp1 is controversial and might be species-specific [PMID 11775055]. A MONOMER-15620 (DHICA oxidase) activity has been demonstrated for the murine G-11989 protein [PMID 8027058, 7813420, 7855068], but in humans HS01248 and not TYRP1 performs this function [PMID 9758418, 11171088]. As Tyr and Tyrp1 are part of the ‘melanogenic complex’ and are known to form heterodimers, it is possible that the main function of human Tyrp1 is to stabilize tyrosinase [PMID 7787879, 9822646, 18042623].

The two products of L-dopachrome oxidation, indole-5,6-quinone and indole-5,6-quinone-2-carboxylate, polymerize to form a mixture of different dimers and trimers, known under the name melanochrome. The polymerization can be induced by the presence of certain metal ions such as Ni2+ or Zn2+, but could also be catalyzed enzymatically by tyrosinase or by peroxidases. Different routes were shown to result in the formation of different compounds. For example, studies using 5,6-dihydroxyindole as substrate found that the predominant product was the 2-2'-linked dimer 2-(5,6-dihydroxy-1H-indol-2-yl)-1H-indole-5,6-diol when metal ions were added, but the 2-4'-linked dimer 2-(5,6-dihydroxy-1H-indol-4-yl)-1H-indole-5,6-diol when tyrosinase was added. When peroxidase was added to the reaction, the 2-4'-linked dimer was still formed, but a third product, the 2-7'-linked dimer 2-(5,6-dihydroxy-1H-indol-7-yl)-1H-indole-5,6-diol was also present. Similarly, when indole-5,6-quinone-2-carboxylate was used as substrate, the predominant product was the 4-4'-linked dimer 4-(2-carboxylato-5,6-dihydroxy-1H-indol-4-yl)-5,6-dihydroxy-1H-indole-2-carboxylate when metal ions were added, but the 4-7'-linked dimer 7-(2-carboxylato-5,6-dihydroxy-1H-indol-4-yl)-5,6-dihydroxy-1H-indole-2-carboxylate when tyrosinase was added.

Defects in TYR result in various forms of albinism. Mutations in TYRP1 in mice result in brown fur, but mutations in the human gene result in a form of oculocutaneous albinism (OCA3).
